Protein modification > phosphorylation > protein kinase (BUD32)
Beta vulgaris, MapMan bin assignment (PLAZA 5.0)

Identifier: 18.4.9
Parent bin: Protein modification > phosphorylation

Genes assigned to this bin (1):
- EL10Ac5g10525
